CDP-diacylglycerol biosynthesis I in Schizocladia ischiensis
Subsystem of phaeogem Schizocladia ischiensis, a genome-scale metabolic model of Schizocladia ischiensis. It holds 4 reactions and 54 genes.

reaction | equation | compartment | EC | gene rule | PMID
GLYC3PDEHYDROGBIOSYN-RXN: sn-Glycerol-3-phosphate:NAD+ 2-oxidoreductase | glycerone phosphate + NAD(P)H + H+ → sn-glycerol 3-phosphate + NAD(P)+ | cytosol | - | S_ischiensis_contig74_18749_1 | -
RXN-1381: stearoyl-glycerol-3-phosphate O-acyltransferase | an acyl-CoA + sn-glycerol 3-phosphate → a 2-lysophosphatidate + CoA | cytosol | - | (S_ischiensis_contig6_16233_1) or (S_ischiensis_contig23_7135_1) or (S_ischiensis_contig85_20119_1) or (S_ischiensis_contig64_17254_1) or (S_ischiensis_contig64_17259_1) or (S_ischiensis_contig64_17260_1) or (S_ischiensis_contig64_17251_1) or (S_ischiensis_contig9_20615_1 and S_ischiensis_contig54_15239_1 and S_ischiensis_contig3_9017_1 and S_ischiensis_contig8_19255_1 and S_ischiensis_contig20_5969_1 and S_ischiensis_contig22_6821_1 and S_ischiensis_contig1_69_1) or (S_ischiensis_contig15_3885_1) or (S_ischiensis_contig64_17258_1) or (S_ischiensis_contig64_17252_1) or (S_ischiensis_contig54_15239_1 and S_ischiensis_contig3_9017_1 and S_ischiensis_contig8_19255_1 and S_ischiensis_contig20_5969_1 and S_ischiensis_contig22_6821_1) or (S_ischiensis_contig64_17253_1) or (S_ischiensis_contig10_1477_1 and S_ischiensis_contig18_4613_1) or (S_ischiensis_contig64_17255_1) or (S_ischiensis_contig64_17257_1) or (S_ischiensis_contig64_17250_1) or (S_ischiensis_contig55_15414_1) or (S_ischiensis_contig64_17256_1) | -
RXN-1623: 1-acyl-sn-glycero-3-phosphate acyltransferase | an acyl-CoA + a 2-lysophosphatidate → a phosphatidate + CoA | cytosol | - | (S_ischiensis_contig11_2183_1) or (S_ischiensis_contig14_3246_1) or (S_ischiensis_contig24_7574_1) or (S_ischiensis_contig24_7508_1) or (S_ischiensis_contig49_14050_1 and S_ischiensis_contig53_15077_1 and S_ischiensis_contig85_20134_1) or (S_ischiensis_contig30_9679_1) or (S_ischiensis_contig1_634_1) or (S_ischiensis_contig18_4779_1) or (S_ischiensis_contig74_18805_1) or (S_ischiensis_contig101_1703_1) or (S_ischiensis_contig49_14049_1) or (S_ischiensis_contig12_2706_1) or (S_ischiensis_contig46_13546_1) or (S_ischiensis_contig49_14050_1 and S_ischiensis_contig49_14049_1 and S_ischiensis_contig53_15077_1 and S_ischiensis_contig85_20134_1) or (S_ischiensis_contig32_10235_1) or (S_ischiensis_contig74_18805_1 and S_ischiensis_contig74_18804_1) or (S_ischiensis_contig28_8621_1) or (S_ischiensis_contig4_12232_1) or (S_ischiensis_contig24_7575_1) or (S_ischiensis_contig42_12782_1 and S_ischiensis_contig42_12738_1) or (S_ischiensis_contig74_18805_1 and S_ischiensis_contig74_18803_1 and S_ischiensis_contig74_18804_1) | -
CDPDIGLYSYN-RXN: CDP diglyceride pyrophosphorylase | CTP + a phosphatidate + H+ → a CDP-diacylglycerol + diphosphate | cytosol | - | (S_ischiensis_contig65_17321_1) or (S_ischiensis_contig2_5796_1) or (S_ischiensis_contig121_2801_1) or (S_ischiensis_contig18_4915_1) or (S_ischiensis_contig35_10955_1) or (S_ischiensis_contig65_17321_1 and S_ischiensis_contig2_5796_1) | -